One subsystem of EMBL GEMs Lysobacter enzymogenes C3, a genome-scale metabolic model of Lysobacter enzymogenes C3: 37 reactions and 26 genes.
The model file names no subsystems; reactions are grouped by the subsystem or pathway that their identifiers have in BiGG, VMH, KEGG or MetaCyc, so a group may be only a fragment of its pathway.

1. Acetylornithine deacetylase, EC 3.5.1.16
   N2-Acetyl-L-ornithine + H2O → Acetate + Ornithine  (cytosol)
   Genes: WP_057947084.1

2. Ornithine carbamoyltransferase, EC 2.1.3.3
   Carbamoyl phosphate + Ornithine ⇌ L-Citrulline + H+ + Phosphate  (cytosol)
   Genes: WP_057947082.1

3. Argininosuccinate synthase, EC 6.3.4.5
   L-Aspartate + ATP + L-Citrulline → AMP + N(omega)-(L-Arginino)succinate + H+ + Diphosphate  (cytosol)
   Genes: WP_057947083.1 or WP_057947089.1

4. Argininosuccinate lyase, EC 4.3.2.1
   N(omega)-(L-Arginino)succinate ⇌ L-Arginine + Fumarate  (cytosol)
   Genes: WP_057947089.1

5. Arginine decarboxylase, EC 4.1.1.19
   L-Arginine + H+ → Agmatine + CO2  (cytosol)
   Genes: WP_057945897.1

6. Agmatinase, EC 3.5.3.11
   Agmatine + H2O → Putrescine + Urea  (cytosol)
   Genes: WP_057948969.1

7. Putrescine Transaminase, EC 2.6.1.82
   2-Oxoglutarate + Putrescine → 4-Aminobutanal + L-Glutamate  (cytosol)
   Genes: WP_057948352.1

8. Aminobutyraldehyde dehydrogenase, EC 1.2.1.3
   4-Aminobutanal + H2O + NAD+ → 4-Aminobutanoate + 2 H+ + NADH  (cytosol)

9. 4-aminobutyrate transaminase, EC 2.6.1.19
   4-Aminobutanoate + 2-Oxoglutarate → L-Glutamate + Succinic semialdehyde  (cytosol)
   Genes: WP_057946128.1 or WP_057946361.1

10. N-acetylglutamate synthase, EC 2.3.1.1
   Acetyl-CoA + L-Glutamate → N-Acetyl-L-glutamate + CoA + H+  (cytosol)
   Genes: WP_082644625.1

11. Acetylornithine transaminase, EC 2.6.1.11
   N2-Acetyl-L-ornithine + 2-Oxoglutarate ⇌ N-Acetyl-L-glutamate 5-semialdehyde + L-Glutamate  (cytosol)
   Genes: WP_057946358.1 or WP_057948352.1

12. N-acetylornithine deacetylase
   N-Acetyl-L-glutamate 5-semialdehyde + H2O → Acetate + L-Glutamate 5-semialdehyde  (cytosol)
   Genes: WP_057947084.1

13. L-glutamate 5-semialdehyde dehydratase (spontaneous)
   L-Glutamate 5-semialdehyde → 1-Pyrroline-5-carboxylate + H+ + H2O  (cytosol)
   Genes: none (spontaneous)

14. 1-pyrroline-5-carboxylate dehydrogenase, EC 1.5.1.12
   1-Pyrroline-5-carboxylate + 2 H2O + NAD+ → L-Glutamate + H+ + NADH  (cytosol)
   Genes: WP_057949896.1

15. Glutamate 5-kinase, EC 2.7.2.11
   ATP + L-Glutamate → ADP + L-Glutamate 5-phosphate  (cytosol)
   Genes: WP_082644822.1

16. Glutamate-5-semialdehyde dehydrogenase, EC 1.2.1.41
   L-Glutamate 5-phosphate + H+ + NADPH → L-Glutamate 5-semialdehyde + NADP+ + Phosphate  (cytosol)
   Genes: WP_057947090.1

17. Pyrroline-5-carboxylate reductase, EC 1.5.1.2
   1-Pyrroline-5-carboxylate + 2 H+ + NADPH → NADP+ + L-Proline  (cytosol)
   Genes: WP_057946563.1

18. Proline dehydrogenase, EC 1.5.99.8
   FAD + L-Proline → 1-Pyrroline-5-carboxylate + FADH2 + H+  (cytosol)
   Genes: WP_057949896.1

19. Succinate-semialdehyde dehydrogenase (NAD), EC 1.2.1.24
   H2O + NAD+ + Succinic semialdehyde → 2 H+ + NADH + Succinate  (cytosol)
   Genes: WP_057947019.1

20. Succinate-semialdehyde dehydrogenase (NADP), EC 1.2.1.79
   H2O + NADP+ + Succinic semialdehyde → 2 H+ + NADPH + Succinate  (cytosol)
   Genes: WP_057947019.1

21. Spermidine synthase, EC 2.5.1.16
   S-Adenosylmethioninamine + Putrescine → 5-Methylthioadenosine + H+ + Spermidine  (cytosol)
   Genes: WP_057945896.1

22. 5  methylthioadenosine phosphorylase, EC 2.4.2.28
   5-Methylthioadenosine + Phosphate → Adenine + 5-Methylthio-5-deoxy-D-ribose 1-phosphate  (cytosol)
   Genes: WP_057947004.1

23. 5-methylthioribose-1-phosphate isomerase, EC 5.3.1.23
   5-Methylthio-5-deoxy-D-ribose 1-phosphate ⇌ 5-Methylthio-5-deoxy-D-ribulose 1-phosphate  (cytosol)
   Genes: WP_057947785.1

24. 5-Methylthio-5-deoxy-D-ribulose 1-phosphate dehydratase, EC 4.2.1.109
   5-Methylthio-5-deoxy-D-ribulose 1-phosphate → H2O + 2,3-diketo-5-methylthio-1-phosphopentane  (cytosol)
   Genes: WP_057947139.1

25. 2,3-diketo-5-methylthio-1-phosphopentane degradation reaction
   H2O + O2 + 2,3-diketo-5-methylthio-1-phosphopentane → Formate + 2 H+ + Phosphate + 2-keto-4-methylthiobutyrate  (cytosol)

26. Glutathionylspermidine synthetase, EC 6.3.1.8, 6.3.1.9
   ATP + Reduced glutathione + Spermidine → ADP + Glutathionylspermidine + H+ + Phosphate  (cytosol)
   Genes: WP_057949807.1

27. Glutathionylspermidine amidase, EC 3.5.1.-, 3.5.1.78
   Glutathionylspermidine + H2O → Reduced glutathione + Spermidine  (cytosol)
   Genes: WP_057949807.1

28. Arginine succinyltransferase, EC 2.3.1.109
   L-Arginine + Succinyl-CoA → CoA + H+ + N2-Succinyl-L-arginine  (cytosol)

29. Succinylarginine dihydrolase, EC 3.5.3.23
   2 H+ + 2 H2O + N2-Succinyl-L-arginine → CO2 + 2 Ammonium + N2-Succinyl-L-ornithine  (cytosol)
   Genes: WP_057946358.1

30. Succinylornithine transaminase, EC 2.6.1.81
   2-Oxoglutarate + N2-Succinyl-L-ornithine → L-Glutamate + N2-Succinyl-L-glutamate 5-semialdehyde  (cytosol)
   Genes: WP_057946358.1

31. Succinylglutamic semialdehyde dehydrogenase, EC 1.2.1.71
   H2O + NAD+ + N2-Succinyl-L-glutamate 5-semialdehyde → 2 H+ + NADH + N2-Succinyl-L-glutamate  (cytosol)

32. Succinylglutamate desuccinylase, EC 3.5.1.96
   H2O + N2-Succinyl-L-glutamate → L-Glutamate + Succinate  (cytosol)

33. Ornithine transaminase, EC 2.6.1.13
   2-Oxoglutarate + Ornithine → L-Glutamate + L-Glutamate 5-semialdehyde  (cytosol)
   Genes: WP_057948352.1

34. Adenosylmethionine decarboxylase, EC 4.1.1.50
   S-Adenosyl-L-methionine + H+ → S-Adenosylmethioninamine + CO2  (cytosol)
   Genes: speD

35. Aminopeptidase (pro-gly)
   H2O + L-Prolinylglycine → Glycine + L-Proline  (cytosol)
   Genes: WP_057948860.1 or WP_057949070.1

36. Arginine decarboxylase, EC 4.1.1.19
   L-Arginine + H+ → Agmatine + CO2  (periplasm)
   Genes: WP_057945897.1

37. Carbamoyl-phosphate synthase (glutamine-hydrolysing), EC 6.3.5.5
   2 ATP + L-Glutamine + H2O + Bicarbonate → 2 ADP + Carbamoyl phosphate + L-Glutamate + 2 H+ + Phosphate  (cytosol)
   Genes: WP_057947389.1 or WP_057947390.1 or (WP_057947389.1 and WP_057947390.1)

Subsystem: Arginine and proline metabolism